Pathway: Drug metabolism - other enzymes - Leeuwenhoekiella obamensis FRT2
KEGG pathway lom00983
Organism: Leeuwenhoekiella obamensis FRT2
The steps and any description are KEGG's general ones. This genome's genes are matched to them by orthology.
Only part of this genome's gene assignments is listed here.
Class: Metabolism > Xenobiotics biodegradation and metabolism

Reactions:
- 5-Fluorouridine => 5-Fluorouridine monophosphate. 5-Fluorouridine + ATP <=> 5-Fluorouridine monophosphate + ADP (R08232, EC 2.7.1.48). Catalysed by uridine kinase: udk (FRT2_07780).
- 6-Thioxanthine 5'-monophosphate => 6-Thioguanosine monophosphate. 6-Thioxanthine 5'-monophosphate + ATP + L-Glutamine + H2O <=> 6-Thioguanosine monophosphate + AMP + Diphosphate + L-Glutamate (R08244, EC 6.3.5.2). Catalysed by GMP synthase (glutamine-hydrolysing): guaA (FRT2_04420).
